One subsystem of EMBL GEMs Methylomicrobium alcaliphilum 20Z, a genome-scale metabolic model of Methylomicrobium alcaliphilum 20Z: 25 reactions and 24 genes.
The model file names no subsystems; reactions are grouped by the subsystem or pathway that their identifiers have in BiGG, VMH, KEGG or MetaCyc, so a group may be only a fragment of its pathway.

1. D-alanine-D-alanine dipeptidase, EC 3.4.13.22
   D-Alanyl-D-alanine + H2O => 2 D-Alanine  (cytosol)
   Genes: WP_014148259.1

2. Murein D,D-endopeptidase (murein5px4p) (periplasm)
   H2O + Two disacharide linked murein units, pentapeptide crosslinked tetrapeptide (A2pm->D-ala) (middle of chain) => Two linked disacharide pentapeptide and tetrapeptide murein units (uncrosslinked, middle of chain)  (periplasm)
   Genes: WP_014146690.1 or WP_014147703.1 or WP_014148400.1

3. Murein D,D-endopeptidase (murein4px4px4p) (periplasm)
   H2O + Three disacharide linked murein units (tetrapeptide crosslinked tetrapeptide (A2pm->D-ala) & tetrapeptide corsslinked tetrapeptide (A2pm->D-ala)) (middle of chain) => Three disacharide linked murein units (tetrapeptide crosslinked tetrapeptide (A2pm->D-ala), one uncrosslinked tetrapaptide) (middle of chain)  (periplasm)
   Genes: WP_014146690.1 or WP_014147703.1 or WP_014148400.1

4. Murein lytic transglycosylase (murein4px4p4p) (periplasm)
   Three disacharide linked murein units (tetrapeptide crosslinked tetrapeptide (A2pm->D-ala), one uncrosslinked tetrapaptide) (middle of chain) => N-Acetyl-D-glucosamine(anhydrous)N-Acetylmuramyl-tetrapeptide + Two disacharide linked murein units, tetrapeptide corsslinked tetrapeptide (A2pm->D-ala) (middle of chain)  (periplasm)
   Genes: WP_014147302.1 or WP_014147311.1 or WP_014148513.1 or WP_014149466.1 or WP_014150098.1 or WP_048481397.1

5. GlcNAc-anhMurNAc tetrapeptide transport in via proton symport (periplasm)
   N-Acetyl-D-glucosamine(anhydrous)N-Acetylmuramyl-tetrapeptide [periplasm] + H+ [periplasm] => N-Acetyl-D-glucosamine(anhydrous)N-Acetylmuramyl-tetrapeptide [cytosol] + H+ [cytosol]
   Genes: WP_014149708.1

6. N-Acetyl-D-glucosamine(anhydrous)N-Acetylmuramyl-tetrapeptide amidase
   N-Acetyl-D-glucosamine(anhydrous)N-Acetylmuramyl-tetrapeptide + H2O => L-alanine-D-glutamate-meso-2,6-diaminoheptanedioate-D-alanine + N-Acetyl-D-glucosamine(anhydrous)N-Acetylmuramic acid  (cytosol)
   Genes: WP_014149994.1

7. UDP-N-acetylmuramate:L-alanyl-gamma-D-glutamyl-meso-diaminopimelate-D-alanine ligase
   L-alanine-D-glutamate-meso-2,6-diaminoheptanedioate-D-alanine + ATP + UDP-N-acetylmuramate => ADP + H+ + Phosphate + UDP-N-acetylmuramoyl-L-alanyl-D-gamma-glutamyl-meso-2,6-diaminopimelate-D-alanine  (cytosol)
   Genes: WP_014150158.1

8. UDP-N-acetylmuramoyl-L-alanyl-D-gamma-glutamyl-meso-2,6-diaminopimelate-D-alanine L,D-carboxypeptidase
   H2O + UDP-N-acetylmuramoyl-L-alanyl-D-gamma-glutamyl-meso-2,6-diaminopimelate-D-alanine => D-Alanine + UDP-N-acetylmuramoyl-L-alanyl-D-gamma-glutamyl-meso-2,6-diaminopimelate  (cytosol)

9. N-Acetyl-D-glucosamine(anhydrous)N-Acetylmuramyl beta -1,4-N-acetylglucosaminidase
   N-Acetyl-D-glucosamine(anhydrous)N-Acetylmuramic acid + H2O => N-Acetyl-D-glucosamine + 1,6-anhydrous-N-Acetylmuramate  (cytosol)
   Genes: WP_014148171.1 or WP_014149922.1 or WP_014149935.1

10. N-acetylglucosamine kinase, EC 2.7.1.59
   N-Acetyl-D-glucosamine + ATP => N-Acetyl-D-glucosamine 6-phosphate + ADP + H+  (cytosol)

11. 1,6-anhydrous-N-Acetylmuramate kinase
   1,6-anhydrous-N-Acetylmuramate + ATP + H2O => N-acetylmuramate 6-phosphate + ADP + H+  (cytosol)
   Genes: WP_014147058.1

12. N-Acetyl-D-glucosamine(anhydrous)N-Acetylmuramyl-tetrapeptide beta -1,4-N-acetylglucosaminidase
   N-Acetyl-D-glucosamine(anhydrous)N-Acetylmuramyl-tetrapeptide + H2O => N-Acetyl-D-glucosamine + 1,6-anhydrous-N-Acetylmuramyl-tetrapeptide  (cytosol)
   Genes: WP_014148171.1 or WP_014149922.1 or WP_014149935.1

13. Anhydrous-N-Acetylmuramyl-tetrapeptide amidase
   1,6-anhydrous-N-Acetylmuramyl-tetrapeptide + H2O => L-alanine-D-glutamate-meso-2,6-diaminoheptanedioate-D-alanine + 1,6-anhydrous-N-Acetylmuramate  (cytosol)
   Genes: WP_014149994.1

14. Murein D,D-endopeptidase (murein4px4p) (periplasm)
   H2O + Two disacharide linked murein units, tetrapeptide corsslinked tetrapeptide (A2pm->D-ala) (middle of chain) => Two linked disacharide tetrapeptide murein units (uncrosslinked, middle of chain)  (periplasm)
   Genes: WP_014146690.1 or WP_014147703.1 or WP_014148400.1

15. Murein lytic transglycosylase (murein4p4p) (periplasm)
   Two linked disacharide tetrapeptide murein units (uncrosslinked, middle of chain) => 2 N-Acetyl-D-glucosamine(anhydrous)N-Acetylmuramyl-tetrapeptide  (periplasm)
   Genes: WP_014147302.1 or WP_014147311.1 or WP_014148513.1 or WP_014149466.1 or WP_014150098.1 or WP_048481397.1

16. Murein L,D-endopeptidase (murein5px3p) (periplasm)
   H2O + Two disacharide linked murein units, pentapeptide corsslinked tripeptide (A2pm->A2pm) (middle of chain) => Two linked disacharide pentapeptide and tripeptide murein units (uncrosslinked, middle of chain)  (periplasm)
   Genes: WP_014146946.1 or WP_014147059.1 or WP_014149541.1 or WP_014149565.1 or WP_014149566.1 or WP_014149636.1

17. Murein lytic transglycosylase (murein4p3p) (periplasm)
   Two linked disacharide tetrapeptide and tripeptide murein units (uncrosslinked, middle of chain) => N-Acetyl-D-glucosamine(anhydrous)N-Acetylmuramyl-tripeptide + N-Acetyl-D-glucosamine(anhydrous)N-Acetylmuramyl-tetrapeptide  (periplasm)
   Genes: WP_014147302.1 or WP_014147311.1 or WP_014148513.1 or WP_014149466.1 or WP_014150098.1 or WP_048481397.1

18. N-Acetyl-D-glucosamine(anhydrous)N-Acetylmuramyl-tripeptide amidase (periplasm)
   N-Acetyl-D-glucosamine(anhydrous)N-Acetylmuramyl-tripeptide + H2O => L-alanine-D-glutamate-meso-2,6-diaminoheptanedioate + N-Acetyl-D-glucosamine(anhydrous)N-Acetylmuramic acid  (periplasm)
   Genes: WP_014148048.1

19. GlcNAc-anhMurNAc transport in via proton symport (periplasm)
   N-Acetyl-D-glucosamine(anhydrous)N-Acetylmuramic acid [periplasm] + H+ [periplasm] => N-Acetyl-D-glucosamine(anhydrous)N-Acetylmuramic acid [cytosol] + H+ [cytosol]
   Genes: WP_014149708.1

20. GlcNAc-anhMurNAc tripeptide transport in via proton symport (periplasm)
   N-Acetyl-D-glucosamine(anhydrous)N-Acetylmuramyl-tripeptide [periplasm] + H+ [periplasm] => N-Acetyl-D-glucosamine(anhydrous)N-Acetylmuramyl-tripeptide [cytosol] + H+ [cytosol]
   Genes: WP_014149708.1

21. N-Acetyl-D-glucosamine(anhydrous)N-Acetylmuramyl-tripeptide amidase
   N-Acetyl-D-glucosamine(anhydrous)N-Acetylmuramyl-tripeptide + H2O => L-alanine-D-glutamate-meso-2,6-diaminoheptanedioate + N-Acetyl-D-glucosamine(anhydrous)N-Acetylmuramic acid  (cytosol)
   Genes: WP_014149994.1

22. UDP-N-acetylmuramate:L-alanyl-gamma-D-glutamyl-meso-diaminopimelate ligase
   L-alanine-D-glutamate-meso-2,6-diaminoheptanedioate + ATP + UDP-N-acetylmuramate => ADP + H+ + Phosphate + UDP-N-acetylmuramoyl-L-alanyl-D-gamma-glutamyl-meso-2,6-diaminopimelate  (cytosol)
   Genes: WP_014150158.1

23. N-Acetyl-D-glucosamine(anhydrous)N-Acetylmuramyl-tripeptide beta -1,4-N-acetylglucosaminidase
   N-Acetyl-D-glucosamine(anhydrous)N-Acetylmuramyl-tripeptide + H2O => N-Acetyl-D-glucosamine + 1,6-anhydrous-N-Acetylmuramyl-tripeptide  (cytosol)
   Genes: WP_014148171.1 or WP_014149922.1 or WP_014149935.1

24. Anhydrous-N-Acetylmuramyl-tripeptide amidase
   1,6-anhydrous-N-Acetylmuramyl-tripeptide + H2O => L-alanine-D-glutamate-meso-2,6-diaminoheptanedioate + 1,6-anhydrous-N-Acetylmuramate  (cytosol)
   Genes: WP_014149994.1

25. Murein lytic transglycosylase (murein3p3p) (periplasm)
   Two linked disacharide tripeptide murein units (uncrosslinked, middle of chain) => 2 N-Acetyl-D-glucosamine(anhydrous)N-Acetylmuramyl-tripeptide  (periplasm)
   Genes: WP_014147302.1 or WP_014147311.1 or WP_014148513.1 or WP_014149466.1 or WP_014150098.1 or WP_048481397.1

Genes: WP_014149994.1, WP_014148048.1, WP_014148171.1, WP_014149922.1, WP_014149935.1, WP_014149708.1, WP_014148259.1, WP_014147058.1, WP_014146690.1, WP_014147703.1, WP_014148400.1, WP_014146946.1, WP_014147059.1, WP_014149541.1, WP_014149565.1, WP_014149566.1, WP_014149636.1, WP_014147302.1, WP_014147311.1, WP_014148513.1, WP_014149466.1, WP_014150098.1, WP_048481397.1, WP_014150158.1

Subsystem: Murein Recycling